Urate degradation in Rhodobacter ferrooxidans

Class: Purine metabolism. Proteins placed by automatic annotation (unreviewed entries).

Other members. Genes: Rsw2DRAFT_1804 (C8S176)
